Glycogen metabolism in Thamnophis sirtalis

Class: Glycan biosynthesis. Proteins placed by automatic annotation (unreviewed entries).

Other members. Genes: PHKA2 (A0A6I9XTY8), LOC106551180 (A0A6I9YLN9), LOC106553998 (A0A6I9YVN7), PHKB (A0A6I9YXR1), LOC106556609 (A0A6I9Z523)
